Pathway: Propanoate metabolism - Morus notabilis
KEGG pathway mnt00640
Organism: Morus notabilis (Eukaryotes > Plants > Eudicots > Mulberry family)
Genes are placed on KEGG's reference pathway by orthology. The organism may not use every step.
Only part of this genome's gene assignments is listed here.
Class: Metabolism > Carbohydrate metabolism

[Malonate semialdehyde pathway, propanoyl-CoA => acetyl-CoA (module M00013, partly present)]
1. Propanoyl-CoA <=> Propenoyl-CoA. Propanoyl-CoA + Oxygen <=> Propenoyl-CoA + Hydrogen peroxide (R12356, EC 1.3.3.6). Catalysed by acyl-CoA oxidase: 21385736, 21399447, 21399633, 21406821, 21406822.
2. Propenoyl-CoA <=> 3-Hydroxypropionyl-CoA. 3-Hydroxypropionyl-CoA <=> Propenoyl-CoA + H2O (R03045, EC 4.2.1.17). Catalysed by enoyl-CoA hydratase: 21392597.
3. 3-Hydroxypropionyl-CoA => 3-Hydroxypropanoate. 3-Hydroxypropanoate + CoA <=> 3-Hydroxypropionyl-CoA + H2O (R03158, EC 3.1.2.4). Catalysed by 3-hydroxyisobutyryl-CoA hydrolase: 21396390, 21403727, 21403811, 21404636, 21406613, 21406614.
4. 3-Hydroxypropanoate <=> 3-Oxopropanoate. 3-Hydroxypropanoate + NAD+ <=> 3-Oxopropanoate + NADH + H+ (R01608, EC 1.1.1.59). Catalysed by 3-hydroxyisobutyrate/3-hydroxypropionate dehydrogenase: 21408668.
5. 3-Oxopropanoate => Acetyl-CoA. 3-Oxopropanoate + CoA + NAD+ <=> Acetyl-CoA + CO2 + NADH + H+ (R00705, EC 1.2.1.18, 1.2.1.27). Catalysed by malonate-semialdehyde dehydrogenase (acetylating) / methylmalonate-semialdehyde dehydrogenase: 21397908, 21397909, 21409449. Alternatively: 3-Oxopropanoate + CoA + NADP+ <=> Acetyl-CoA + CO2 + NADPH + H+ (R00706, EC 1.2.1.18). Catalysed by malonate-semialdehyde dehydrogenase (acetylating) / methylmalonate-semialdehyde dehydrogenase: 21397908, 21397909, 21409449.

[Further reactions]
(2S,3R)-3-Hydroxybutane-1,2,3-tricarboxylate <=> Succinate. (2S,3R)-3-Hydroxybutane-1,2,3-tricarboxylate <=> Pyruvate + Succinate (R00409, EC 4.1.3.30). Catalysed by isocitrate/methylisocitrate lyase: 21401234.
Propanoyl-CoA <=> Propionyladenylate. Propionyladenylate + CoA <=> AMP + Propanoyl-CoA (R00926, EC 6.2.1.1). Catalysed by acetyl-CoA synthetase: 21390971.
Propionyladenylate <=> Propanoate. ATP + Propanoate <=> Diphosphate + Propionyladenylate (R01354, EC 6.2.1.1). Catalysed by acetyl-CoA synthetase: 21390971.
Thiamin diphosphate + 2-Oxobutanoate => 2-(alpha-Hydroxypropyl)thiamine diphosphate. 2-Oxobutanoate + Thiamin diphosphate <=> 2-(alpha-Hydroxypropyl)thiamine diphosphate + CO2 (R10996, EC 1.2.4.4). Catalysed by 2-oxoisovalerate dehydrogenase E1 component subunit alpha: 21403577; 2-oxoisovalerate dehydrogenase E1 component subunit beta: 21388555.
2-(alpha-Hydroxypropyl)thiamine diphosphate + Enzyme N6-(lipoyl)lysine <=> Enzyme N6-(S-propyldihydrolipoyl)lysine + Thiamin diphosphate (R10997, EC 1.2.4.4). Catalysed by 2-oxoisovalerate dehydrogenase E1 component subunit alpha: 21403577; 2-oxoisovalerate dehydrogenase E1 component subunit beta: 21388555.
Enzyme N6-(S-propyldihydrolipoyl)lysine => Enzyme N6-(dihydrolipoyl)lysine + Propanoyl-CoA. Propanoyl-CoA + Enzyme N6-(dihydrolipoyl)lysine <=> CoA + Enzyme N6-(S-propyldihydrolipoyl)lysine (R10998, EC 2.3.1.168). Catalysed by 2-oxoisovalerate dehydrogenase E2 component (dihydrolipoyl transacylase): 21390612.
Enzyme N6-(dihydrolipoyl)lysine => Enzyme N6-(lipoyl)lysine. Enzyme N6-(dihydrolipoyl)lysine + NAD+ <=> Enzyme N6-(lipoyl)lysine + NADH + H+ (R07618, EC 1.8.1.4). Catalysed by dihydrolipoyl dehydrogenase: 21391122, 21408817.
Acetyl-CoA => Malonyl-CoA. ATP + Acetyl-CoA + HCO3- <=> ADP + Orthophosphate + Malonyl-CoA (R00742, EC 6.4.1.2). Catalysed by acetyl-CoA carboxylase, biotin carboxylase subunit: 21391592; acetyl-CoA carboxylase carboxyl transferase subunit alpha: 21400324, 21406373; acetyl-CoA carboxylase carboxyl transferase subunit beta: accD (24286635); acetyl-CoA carboxylase biotin carboxyl carrier protein: 21403877; acetyl-CoA carboxylase / biotin carboxylase 1: 21404392.
Malonyl-CoA => Acetyl-CoA. Malonyl-CoA <=> Acetyl-CoA + CO2 (R00233, EC 4.1.1.9). Catalysed by malonyl-CoA decarboxylase: 21397311.
(S)-Methylmalonate semialdehyde => Propanoyl-CoA. (S)-Methylmalonate semialdehyde + CoA + NAD+ <=> Propanoyl-CoA + CO2 + NADH + H+ (R00935, EC 1.2.1.27). Catalysed by malonate-semialdehyde dehydrogenase (acetylating) / methylmalonate-semialdehyde dehydrogenase: 21397908, 21397909, 21409449.
Succinate <=> Succinyl-CoA. GTP + Succinate + CoA <=> GDP + Orthophosphate + Succinyl-CoA (R00432, EC 6.2.1.4). Catalysed by succinyl-CoA synthetase alpha subunit: 21390790; succinyl-CoA synthetase beta subunit: 21389381.
2-Hydroxybutanoic acid <=> 2-Oxobutanoate. 2-Hydroxybutanoic acid + NAD+ <=> 2-Oxobutanoate + NADH + H+ (R01000, EC 1.1.1.27). Catalysed by L-lactate dehydrogenase: 21402005.
